Pathway: Purine metabolism - Methanocorpusculum labreanum
KEGG pathway mla00230
Organism: Methanocorpusculum labreanum (Prokaryotes > Archaea > Methanobacteriota > Methanocorpusculum)
The steps and any description are KEGG's general ones. This genome's genes are matched to them by orthology.
Class: Metabolism > Nucleotide metabolism

## Adenine ribonucleotide biosynthesis, IMP => ADP,ATP (module M00049, complete in this genome)
1. IMP => N6-(1,2-Dicarboxyethyl)-AMP. GTP + IMP + L-Aspartate <=> GDP + Orthophosphate + N6-(1,2-Dicarboxyethyl)-AMP (R01135, EC 6.3.4.4). Catalysed by adenylosuccinate synthase: Mlab_0064.
2. N6-(1,2-Dicarboxyethyl)-AMP => AMP. N6-(1,2-Dicarboxyethyl)-AMP <=> Fumarate + AMP (R01083, EC 4.3.2.2). Catalysed by adenylosuccinate lyase: Mlab_1121.
3. AMP <=> ADP. ATP + AMP <=> 2 ADP (R00127, EC 2.7.4.3). Catalysed by adenylate kinase: Mlab_0105; adenylate kinase: Mlab_1127.
4. ADP <=> ATP. ATP + NDP <=> ADP + Nucleoside triphosphate (R00331, EC 2.7.4.6). Catalysed by nucleoside-diphosphate kinase: Mlab_1500.

## De novo purine biosynthesis, PRPP + glutamine => IMP (module M00048, partly present)
1. 5-Phospho-alpha-D-ribose 1-diphosphate + L-Glutamine => 5-Phosphoribosylamine. 5-Phosphoribosylamine + Diphosphate + L-Glutamate <=> L-Glutamine + 5-Phospho-alpha-D-ribose 1-diphosphate + H2O (R01072, EC 2.4.2.14). Catalysed by amidophosphoribosyltransferase: Mlab_0150, Mlab_0202.
2. 5-Phosphoribosylamine => 5'-Phosphoribosylglycinamide. ATP + 5-Phosphoribosylamine + Glycine <=> ADP + Orthophosphate + 5'-Phosphoribosylglycinamide (R04144, EC 6.3.4.13). Catalysed by phosphoribosylamine---glycine ligase: Mlab_0316.
3. 5'-Phosphoribosylglycinamide => 5'-Phosphoribosyl-N-formylglycinamide. 10-Formyltetrahydrofolate + 5'-Phosphoribosylglycinamide <=> Tetrahydrofolate + 5'-Phosphoribosyl-N-formylglycinamide (R04325, EC 2.1.2.2). Catalysed by phosphoribosylglycinamide formyltransferase 1: Mlab_1486.
4. 5'-Phosphoribosyl-N-formylglycinamide => 2-(Formamido)-N1-(5'-phosphoribosyl)acetamidine. ATP + 5'-Phosphoribosyl-N-formylglycinamide + L-Glutamine + H2O <=> ADP + Orthophosphate + 2-(Formamido)-N1-(5'-phosphoribosyl)acetamidine + L-Glutamate (R04463, EC 6.3.5.3). Catalysed by phosphoribosylformylglycinamidine synthase: Mlab_0300.
5. 2-(Formamido)-N1-(5'-phosphoribosyl)acetamidine => Aminoimidazole ribotide. ATP + 2-(Formamido)-N1-(5'-phosphoribosyl)acetamidine <=> ADP + Orthophosphate + Aminoimidazole ribotide (R04208, EC 6.3.3.1). Catalysed by phosphoribosylformylglycinamidine cyclo-ligase: Mlab_0143.
6. Aminoimidazole ribotide => 5-Carboxyamino-1-(5-phospho-D-ribosyl)imidazole. Reaction R07404. No gene is listed for this step.
7. 5-Carboxyamino-1-(5-phospho-D-ribosyl)imidazole <=> 1-(5-Phospho-D-ribosyl)-5-amino-4-imidazolecarboxylate (R07405, EC 5.4.99.18). Catalysed by 5-(carboxyamino)imidazole ribonucleotide mutase: Mlab_0209.
8. 1-(5-Phospho-D-ribosyl)-5-amino-4-imidazolecarboxylate <=> 1-(5'-Phosphoribosyl)-5-amino-4-(N-succinocarboxamide)-imidazole. ATP + 1-(5-Phospho-D-ribosyl)-5-amino-4-imidazolecarboxylate + L-Aspartate <=> ADP + Orthophosphate + 1-(5'-Phosphoribosyl)-5-amino-4-(N-succinocarboxamide)-imidazole (R04591, EC 6.3.2.6). Catalysed by phosphoribosylaminoimidazole-succinocarboxamide synthase: Mlab_0676.
9. 1-(5'-Phosphoribosyl)-5-amino-4-(N-succinocarboxamide)-imidazole <=> 1-(5'-Phosphoribosyl)-5-amino-4-imidazolecarboxamide. 1-(5'-Phosphoribosyl)-5-amino-4-(N-succinocarboxamide)-imidazole <=> Fumarate + 1-(5'-Phosphoribosyl)-5-amino-4-imidazolecarboxamide (R04559, EC 4.3.2.2). Catalysed by adenylosuccinate lyase: Mlab_1121.
10. 1-(5'-Phosphoribosyl)-5-amino-4-imidazolecarboxamide => 1-(5'-Phosphoribosyl)-5-formamido-4-imidazolecarboxamide. 10-Formyltetrahydrofolate + 1-(5'-Phosphoribosyl)-5-amino-4-imidazolecarboxamide <=> Tetrahydrofolate + 1-(5'-Phosphoribosyl)-5-formamido-4-imidazolecarboxamide (R04560, EC 2.1.2.3). Catalysed by phosphoribosylaminoimidazolecarboxamide formyltransferase / IMP cyclohydrolase: Mlab_0941.
11. 1-(5'-Phosphoribosyl)-5-formamido-4-imidazolecarboxamide <=> IMP. IMP + H2O <=> 1-(5'-Phosphoribosyl)-5-formamido-4-imidazolecarboxamide (R01127, EC 3.5.4.10). Catalysed by phosphoribosylaminoimidazolecarboxamide formyltransferase / IMP cyclohydrolase: Mlab_0941.

## Guanine ribonucleotide biosynthesis, IMP => GDP,GTP (module M00050, partly present)
1. IMP => Xanthosine 5'-phosphate. IMP + NAD+ + H2O <=> Xanthosine 5'-phosphate + NADH + H+ (R01130, EC 1.1.1.205). Catalysed by IMP dehydrogenase: Mlab_1382.
2. Xanthosine 5'-phosphate => GMP. ATP + Xanthosine 5'-phosphate + Ammonia <=> AMP + Diphosphate + GMP (R01230, EC 6.3.5.2). Catalysed by GMP synthase (glutamine-hydrolysing): Mlab_1133. Alternatively: ATP + Xanthosine 5'-phosphate + L-Glutamine + H2O <=> AMP + Diphosphate + GMP + L-Glutamate (R01231, EC 6.3.5.2). Catalysed by GMP synthase (glutamine-hydrolysing): Mlab_1133.
3. GMP <=> GDP. Reaction R00332. No gene is listed for this step.
4. GDP <=> GTP. ATP + GDP <=> ADP + GTP (R00330, EC 2.7.4.6). Catalysed by nucleoside-diphosphate kinase: Mlab_1500.

## Deoxyribonucleotide biosynthesis, ADP/GDP/CDP/UDP => dATP/dGTP/dCTP/dUTP (module M00053, partly present)
1. ADP => dADP. dADP + Thioredoxin disulfide + H2O <=> Thioredoxin + ADP (R02017, EC 1.17.4.1). Catalysed by ribonucleoside-diphosphate reductase alpha chain: Mlab_0204.
2. dADP <=> dATP. ATP + dADP <=> ADP + dATP (R01137, EC 2.7.4.6). Catalysed by nucleoside-diphosphate kinase: Mlab_1500.
3. New starting compound: GDP => dGDP. dGDP + Thioredoxin disulfide + H2O <=> GDP + Thioredoxin (R02019, EC 1.17.4.1). Catalysed by ribonucleoside-diphosphate reductase alpha chain: Mlab_0204.
4. dGDP <=> dGTP. ATP + dGDP <=> ADP + dGTP (R01857, EC 2.7.4.6). Catalysed by nucleoside-diphosphate kinase: Mlab_1500.
5. New starting compound: CDP => dCDP. dCDP + Thioredoxin disulfide + H2O <=> Thioredoxin + CDP (R02024, EC 1.17.4.1). Catalysed by ribonucleoside-diphosphate reductase alpha chain: Mlab_0204.
6. dCDP => dCTP. ATP + dCDP <=> ADP + dCTP (R02326, EC 2.7.4.6). Catalysed by nucleoside-diphosphate kinase: Mlab_1500.
7. New starting compound: UDP => dUDP. dUDP + Thioredoxin disulfide + H2O <=> Thioredoxin + UDP (R02018, EC 1.17.4.1). Catalysed by ribonucleoside-diphosphate reductase alpha chain: Mlab_0204.
8. dUDP => dUTP. ATP + dUDP <=> ADP + dUTP (R02331, EC 2.7.4.6). Catalysed by nucleoside-diphosphate kinase: Mlab_1500.

## Further reactions
  IMP => Inosine. IMP + H2O <=> Inosine + Orthophosphate (R01126, EC 3.1.3.5). Catalysed by 5'/3'-nucleotidase: Mlab_0275.
  AMP => Adenosine. AMP + H2O <=> Adenosine + Orthophosphate (R00183, EC 3.1.3.5). Catalysed by 5'/3'-nucleotidase: Mlab_0275.
  GMP => Guanosine. GMP + H2O <=> Guanosine + Orthophosphate (R01227, EC 3.1.3.5). Catalysed by 5'/3'-nucleotidase: Mlab_0275.
  D-Ribose 5-phosphate => 5-Phospho-alpha-D-ribose 1-diphosphate. ATP + D-Ribose 5-phosphate <=> AMP + 5-Phospho-alpha-D-ribose 1-diphosphate (R01049, EC 2.7.6.1). Catalysed by ribose-phosphate pyrophosphokinase: Mlab_0775.
  1-(5'-Phosphoribosyl)-5-amino-4-imidazolecarboxamide <=> 5-Amino-4-imidazolecarboxyamide. 1-(5'-Phosphoribosyl)-5-amino-4-imidazolecarboxamide + Diphosphate <=> 5-Amino-4-imidazolecarboxyamide + 5-Phospho-alpha-D-ribose 1-diphosphate (R04378, EC 2.4.2.7). Catalysed by adenine phosphoribosyltransferase: Mlab_0219.
  dAMP <=> dADP. ATP + dAMP <=> ADP + dADP (R01547, EC 2.7.4.3). Catalysed by adenylate kinase: Mlab_0105; adenylate kinase: Mlab_1127.
  dAMP <=> Deoxyadenosine. dAMP + H2O <=> Deoxyadenosine + Orthophosphate (R02088, EC 3.1.3.5). Catalysed by 5'/3'-nucleotidase: Mlab_0275.
  AMP <=> Adenine. AMP + Diphosphate <=> Adenine + 5-Phospho-alpha-D-ribose 1-diphosphate (R00190, EC 2.4.2.7). Catalysed by adenine phosphoribosyltransferase: Mlab_0219.
  AMP => Adenine. AMP + Orthophosphate <=> Adenine + D-Ribose 1,5-bisphosphate (R10836, EC 2.4.2.57). Catalysed by AMP phosphorylase: Mlab_0067.
  Inosine <=> IMP. ATP + Inosine <=> ADP + IMP (R01131, EC 2.7.1.73). Catalysed by nucleoside kinase: Mlab_0932.
  Xanthosine 5'-phosphate => Xanthosine. Xanthosine 5'-phosphate + H2O <=> Xanthosine + Orthophosphate (R02719, EC 3.1.3.5). Catalysed by 5'/3'-nucleotidase: Mlab_0275.
  ATP => 3',5'-Cyclic AMP. ATP <=> 3',5'-Cyclic AMP + Diphosphate (R00089, EC 4.6.1.1). Catalysed by adenylate cyclase, class 2: Mlab_1147.
  GMP <=> Guanosine. ATP + Guanosine <=> ADP + GMP (R01228, EC 2.7.1.73). Catalysed by nucleoside kinase: Mlab_0932.
  dGTP => dGMP. dGTP + H2O <=> dGMP + Diphosphate (R01855, EC 3.6.1.-). Catalysed by XTP/dITP diphosphohydrolase: Mlab_0652.
  dGMP <=> Deoxyguanosine. dGMP + H2O <=> Deoxyguanosine + Orthophosphate (R01968, EC 3.1.3.5). Catalysed by 5'/3'-nucleotidase: Mlab_0275.
  N6-Succino-2-amino-2'-deoxyadenylate => dZMP. N6-Succino-2-amino-2'-deoxyadenylate <=> dZMP + Fumarate (R12851, EC 4.3.2.2). Catalysed by adenylosuccinate lyase: Mlab_1121.
  dZDP => dZTP. dZDP + ATP <=> dZTP + ADP (R12853, EC 2.7.4.6). Catalysed by nucleoside-diphosphate kinase: Mlab_1500.
  Guanosine 3'-diphosphate 5'-triphosphate <=> Guanosine 3',5'-bis(diphosphate). Guanosine 3'-diphosphate 5'-triphosphate + H2O <=> Guanosine 3',5'-bis(diphosphate) + Orthophosphate (R03409, EC 3.6.1.11, 3.6.1.40). Catalysed by exopolyphosphatase / guanosine-5'-triphosphate,3'-diphosphate pyrophosphatase: Mlab_0394.
  GTP => 3',5'-Cyclic GMP. GTP <=> 3',5'-Cyclic GMP + Diphosphate (R00434, EC 4.6.1.1). Catalysed by adenylate cyclase, class 2: Mlab_1147.
  IDP <=> ITP. ATP + IDP <=> ADP + ITP (R00722, EC 2.7.4.6). Catalysed by nucleoside-diphosphate kinase: Mlab_1500.
  ITP => IMP. ITP + H2O <=> IMP + Diphosphate (R00720, EC 3.6.1.66). Catalysed by XTP/dITP diphosphohydrolase: Mlab_0652.
  ADP-ribose => D-Ribose 5-phosphate. ADP-ribose + H2O <=> AMP + D-Ribose 5-phosphate (R01054, EC 3.6.1.13, 3.6.1.-). Catalysed by ADP-ribose diphosphatase: Mlab_0185.
  alpha-D-Ribose 1-phosphate <=> D-Ribose 5-phosphate (R01057, EC 5.4.2.2). Catalysed by phosphomannomutase / phosphoglucomutase: Mlab_0785.
  XTP => Xanthosine 5'-phosphate. XTP + H2O <=> Xanthosine 5'-phosphate + Diphosphate (R02720, EC 3.6.1.66). Catalysed by XTP/dITP diphosphohydrolase: Mlab_0652.
  dIDP <=> dITP. ATP + dIDP <=> ADP + dITP (R03530, EC 2.7.4.6). Catalysed by nucleoside-diphosphate kinase: Mlab_1500.
  dITP => 2'-Deoxyinosine 5'-phosphate. dITP + H2O <=> 2'-Deoxyinosine 5'-phosphate + Diphosphate (R03531, EC 3.6.1.66). Catalysed by XTP/dITP diphosphohydrolase: Mlab_0652.
  3'-AMP => Adenosine. 3'-AMP + H2O <=> Adenosine + Orthophosphate (R01562, EC 3.1.3.6). Catalysed by 5'/3'-nucleotidase: Mlab_0275.
  Guanosine 3'-phosphate => Guanosine. Guanosine 3'-phosphate + H2O <=> Guanosine + Orthophosphate (R02148, EC 3.1.3.6). Catalysed by 5'/3'-nucleotidase: Mlab_0275.

## Modules complete in this genome
  Adenine ribonucleotide biosynthesis, IMP => ADP,ATP (M00049)
  PRPP biosynthesis, ribose-5P => PRPP (M00005)
  Pentose bisphosphate pathway (nucleoside degradation), archaea, nucleoside/NMP => 3-PGA/glycerone phosphate (M00968)
